# Chloroalkane and chloroalkene degradation - Mesoterricola silvestris
KEGG pathway msil00625
Organism: Mesoterricola silvestris (Prokaryotes > Bacteria > Acidobacteriota > Mesoterricola)
Derived from the reference map by orthology, which does not show that the pathway is active here.
Only part of this genome's gene assignments is listed here.
Class: Metabolism > Xenobiotics biodegradation and metabolism

Reactions:
- Chloroacetic acid => Glycolate. Chloroacetic acid + H2O <=> Glycolate + Hydrochloric acid (R05287, EC 3.8.1.2). Catalysed by 2-haloacid dehalogenase: METEAL_17750.
- trans-3-Chloro-2-propene-1-ol => trans-3-Chloroallyl aldehyde. trans-3-Chloro-2-propene-1-ol + NAD+ <=> trans-3-Chloroallyl aldehyde + NADH + H+ (R05233, EC 1.1.1.1). Catalysed by acetaldehyde dehydrogenase / alcohol dehydrogenase: METEAL_13290.
- cis-3-Chloro-2-propene-1-ol => cis-3-Chloroallyl aldehyde. cis-3-Chloro-2-propene-1-ol + NAD+ <=> cis-3-Chloroallyl aldehyde + NADH + H+ (R05234, EC 1.1.1.1). Catalysed by acetaldehyde dehydrogenase / alcohol dehydrogenase: METEAL_13290.
